DNA replication in Fodinibius salipaludis

Class: Genetic information processing. Proteins placed by automatic annotation (unreviewed entries).

Member: ribonucleoside-diphosphate reductase (EC 1.17.4.1). Genes: CK503_08265 (A0A2A2GA51), CK503_08260 (A0A2A2GBE5)
  a 2'-deoxyribonucleoside 5'-diphosphate + [thioredoxin]-disulfide + H2O = a ribonucleoside 5'-diphosphate + [thioredoxin]-dithiol [RHEA:23252]
